Organism: Treponema saccharophilum DSM 2985. Proteins placed by automatic annotation (unreviewed entries).

Sub-pathway: L-homoserine from L-aspartate
Step 1 of 3: aspartate kinase (EC 2.7.2.4). Genes: TresaDRAFT_2643 (H7EH82)
  L-aspartate + ATP = 4-phospho-L-aspartate + ADP [RHEA:23776]
Step 1 of 3: aspartate kinase (EC 2.7.2.4); homoserine dehydrogenase (EC 1.1.1.3). Genes: TresaDRAFT_1728 (H7EK89)
  L-aspartate + ATP = 4-phospho-L-aspartate + ADP [RHEA:23776]
  L-homoserine + NAD(+) = L-aspartate 4-semialdehyde + NADH + H(+) [RHEA:15757]
  L-homoserine + NADP(+) = L-aspartate 4-semialdehyde + NADPH + H(+) [RHEA:15761]

Sub-pathway: L-methionine from L-homocysteine (MetE route)
Step 1 of 1: 5-methyltetrahydropteroyltriglutamate--homocysteine S-methyltransferase (EC 2.1.1.14). Genes: metE (TresaDRAFT_0556, H7EPR1)
  5-methyltetrahydropteroyltri-L-glutamate + L-homocysteine = tetrahydropteroyltri-L-glutamate + L-methionine [RHEA:21196]

Sub-pathway: L-methionine from L-homocysteine (MetH route)
Step 1 of 1: methionine synthase (EC 2.1.1.13). Genes: TresaDRAFT_2043 (H7ELC2)
  (6S)-5-methyl-5,6,7,8-tetrahydrofolate + L-homocysteine = (6S)-5,6,7,8-tetrahydrofolate + L-methionine [RHEA:11172]

Sub-pathway: O-acetyl-L-homoserine from L-homoserine
Step 1 of 1: homoserine O-acetyltransferase (EC 2.3.1.31). Genes: metAA (TresaDRAFT_2108, H7EJ09)
  L-homoserine + acetyl-CoA = O-acetyl-L-homoserine + CoA [RHEA:13701]

Not placed at a step:
Other members. Genes: TresaDRAFT_1750 (H7EKB1)

Pathway: L-methionine biosynthesis via de novo pathway (amino-acid biosynthesis) in Treponema saccharophilum DSM 2985.
